Organism: Olea europaea
Source: MapMan bin assignment (PLAZA 5.0)

Genes assigned to this bin (1):
- Oeu008978.1

MapMan bin: Photosynthesis > photophosphorylation > photosystem I > PS-I complex > component PsaF
Identifier: 1.1.4.2.6
Parent bin: Photosynthesis > photophosphorylation > photosystem I > PS-I complex
